A KEGG organism pathway
Organism: Cognatishimia activa (Prokaryotes > Bacteria > Alphaproteobacteria > Cognatishimia)
The steps and any description are KEGG's general ones. This genome's genes are matched to them by orthology.
Only part of this genome's gene assignments is listed here.

[Reactions]
  Penicillin => 6-Aminopenicillanate. Penicillin + H2O <=> Carboxylate + 6-Aminopenicillanate (R02170, EC 3.5.1.11). Catalysed by penicillin G amidase: HZ995_14995.

This pathway is Penicillin and cephalosporin biosynthesis - Cognatishimia activa.
KEGG pathway cact00311
Class: Metabolism > Biosynthesis of other secondary metabolites
